A KEGG organism pathway
Organism: Eumetopias jubatus (Steller sea lion) (Eukaryotes > Animals > Mammals > Carnivora)
The steps and any description are KEGG's general ones. This genome's genes are matched to them by orthology.

## Interactions and regulation (reference wiring, genes placed by orthology)
Key: -> activation, -| inhibition, => induced expression, =| repressed expression, --- binding, -+- dissociation, ..> indirect effect, -/- lost interaction, ... state change.
GDP --- HRAS group (HRAS, KRAS, NRAS, MRAS, RRAS, RRAS2)
NF1 -> HRAS group
HRAS group -> RASSF1; RASSF5; TIAM1; PIK3CB group (PIK3CB, PIK3CA, PIK3CD, PIK3R3, PIK3R1, PIK3R2); AFDN; RAF1; RALGDS; RGL1; RGL2; PLCE1; RIN1; RALBP1
HRAS group -| BRAP; RAPGEF5
RASSF5 -> STK4
RASSF1 -> STK4; TIAM1
RASSF1 --- RASSF5
STK4 --- STK4
TIAM1 -> RAC1 group (RAC1, RAC2, RAC3, 114203962 [RAC1], 114210095 [RAC1])
RAC1 group -> PAK1 group (PAK1, PAK2, PAK3, PAK4, PAK5, PAK6); RHOA
PIK3CB group -> RAC1 group
PIK3CB group -> Phosphatidylinositol-3,4,5-trisphosphate
Phosphatidylinositol-3,4,5-trisphosphate -> TIAM1; AKT2 group (AKT2, AKT1, AKT3, 114203265 [AKT])
AKT2 group -> IKBKG/CHUK/IKBKB
AKT2 group -| BAD; RALGAPA1/RALGAPA2/RALGAPB (phosphorylation)
AKT2 group -| FOXO4
BAD -| BCL2L1
IKBKG/CHUK/IKBKB -> NFKB1/RELA
RALGAPA1/RALGAPA2/RALGAPB -| RALA/RALB
RALA/RALB -> MAPK9/MAPK8/MAPK10; EXOC2; PLD1/PLD2; RALBP1
EXOC2 -> TBK1
TBK1 -> REL
RALBP1 -> CDC42/114224473 [CDC42]; RAC1 group
CDC42/114224473 [CDC42] -> MAPK9/MAPK8/MAPK10
FOXO4 -> FASLG
RGL2 -> RALA/RALB
RGL1 -> RALA/RALB
RALGDS -> RALA/RALB
RAF1 -> MAP2K1/MAP2K2 (phosphorylation)
MAP2K1/MAP2K2 -> MAPK1/MAPK3 (phosphorylation)
MAPK1/MAPK3 -> PLA1A group (PLA1A, PLA2G2F, PLA2G5, PLA2G2E, PLA2G12B, PLA2G1B, PLA2G10, PLA2G12A, PLA2G3, PLA2G4E, PLA2G4D, PLA2G4F, PLA2G4B, PLA2G4A, PLA2G6, PLAAT3, 114203590 [PLA2G], 114213395 [PLA2G]); ELK1; ETS1/ETS2
RAPGEF5 -> RAP1A/RAP1B
BRAP -| KSR1/KSR2
PLCE1 -> Diacylglycerol; D-myo-Inositol 1,4,5-trisphosphate
Diacylglycerol -> PRKCA group (PRKCA, PRKCB, PRKCG, 114202995 [PRKCB], 114202996 [PRKCB])
RALBP1 -> ARF6
ARF6 -> RAC1/114203962 [RAC1]/114210095 [RAC1]
RIN1 -> ABL1/ABL2; RAB5A/RAB5B/RAB5C
RASA1 group (RASA1, RASA2, RASA3, RASA4B, SYNGAP1, RASAL1, RASAL2, RASAL3) -> HRAS group
EGF group (EGF, TGFA, FGF1, FGF2, FGF10, FGF8, FGF20, FGF7, FGF16, FGF18, FGF9, FGF17, FGF4, FGF3, FGF6, FGF5, FGF21, FGF23, NGF, BDNF, NTF3, NTF4, INS, IGF1, IGF2, PDGFB, PDGFC, PDGFD, CSF1, KITLG, FLT3LG, VEGFA, VEGFB, PGF, VEGFC, VEGFD, HGF, ANGPT1, ANGPT2, ANGPT4, EFNA5, EFNA2, 114198644 [EFNA], 114198667 [EFNA]) -> EGFR group (EGFR, FGFR1, FGFR2, FGFR3, FGFR4, NGFR, NTRK1, NTRK2, INSR, IGF1R, PDGFRA, PDGFRB, CSF1R, KIT, FLT3, FLT1, FLT4, KDR, MET, TEK, EPHA2)
EGFR group -> SHC1 group (SHC1, SHC2, SHC3, SHC4)
SHC1 group --- GRB2
GRB2 --- GAB1/GAB2; PTPN11/114213370 [PTPN11]
GRB2 -> SOS2/SOS1
SOS2/SOS1 -> HRAS group
HTR7 -> GNB1 group (GNB1, GNB2, GNB3, GNB4, GNB5, GNG2, GNG3, GNG4, GNG5, GNG7, GNG8, GNG10, GNG11, GNG14, GNG12, GNG13, GNGT1, GNGT2)
HTR7 -> 3',5'-Cyclic AMP; Calcium cation (indirect effect)
3',5'-Cyclic AMP -> PRKACA/PRKACB
PRKACA/PRKACB -> RASGRF1/RASGRF2 (phosphorylation)
RASGRF1/RASGRF2 -> HRAS group
GNB1 group -> RASGRF1/RASGRF2
Calcium cation -> CALM3 group (CALM3, CALM1, CALML4, CALM2, CALML6, 114197118 [CALM], 114209406 [CALM], 114217752 [CALM], 114217770 [CALM], 114218775 [CALM])
CALM3 group -> RASGRF1/RASGRF2
ZAP70 -> LAT
LAT -> PLCG1/PLCG2
PLCG1/PLCG2 -> Diacylglycerol
Diacylglycerol -> RASGRP1 group (RASGRP1, RASGRP2, RASGRP3, RASGRP4) (indirect effect)
RASGRP1 group -> HRAS group
GTP --- HRAS group
SHOC2 --- HRAS group; RAF1
SOS2/SOS1 -> HRAS/KRAS/NRAS; MRAS
MRAS -> RASSF5; PIK3CB group; AFDN; RAPGEF5
HRAS/KRAS/NRAS -> RASSF5; TIAM1; PIK3CB group; AFDN; RAF1; BRAP; RALGDS; PLCE1; RIN1
RASGRP1 group -> HRAS/KRAS/NRAS
RASGRF1 -> HRAS/KRAS/NRAS; MRAS; RRAS
RRAS -> RASSF5; PIK3CB group; RAF1; RALGDS; PLCE1; RALBP1

## Genes
PIK3CB (114205617): phosphatidylinositol 4,5-bisphosphate 3-kinase catalytic subunit beta isoform isoform X1 [K00922; EC 2.7.1.153]
PIK3CA (114206954): phosphatidylinositol 4,5-bisphosphate 3-kinase catalytic subunit alpha isoform [K00922; EC 2.7.1.153]
PIK3CD (114213130): phosphatidylinositol 4,5-bisphosphate 3-kinase catalytic subunit delta isoform isoform X1 [K00922; EC 2.7.1.153]
114203590: group IIF secretory phospholipase A2-like [K01047; EC 3.1.1.4]
PLA2G2F (114203591): group IIF secretory phospholipase A2-like [K01047; EC 3.1.1.4]
PLA2G5 (114213149): calcium-dependent phospholipase A2 [K01047; EC 3.1.1.4]
PLA2G2E (114213177): group IIE secretory phospholipase A2 [K01047; EC 3.1.1.4]
PLA2G2F (114213263): group IIF secretory phospholipase A2 [K01047; EC 3.1.1.4]
114213395: group IID secretory phospholipase A2-like [K01047; EC 3.1.1.4]
PLA2G12B (114214227): group XIIB secretory phospholipase A2-like protein isoform X1 [K01047; EC 3.1.1.4]
PLA2G1B (114219160): phospholipase A2 isoform X1 [K01047; EC 3.1.1.4]
PLA2G10 (114219868): group 10 secretory phospholipase A2-like [K01047; EC 3.1.1.4]
PLA2G12A (114222681): group XIIA secretory phospholipase A2 isoform X1 [K01047; EC 3.1.1.4]
PLA2G3 (114225152): group 3 secretory phospholipase A2 [K01047; EC 3.1.1.4]
PLD1 (114206976): phospholipase D1 isoform X1 [K01115; EC 3.1.4.4]
PLD2 (114225446): phospholipase D2 [K01115; EC 3.1.4.4]
PLCG1 (114223136): 1-phosphatidylinositol 4,5-bisphosphate phosphodiesterase gamma-1 isoform X1 [K01116; EC 3.1.4.11]
BAD (114220328): bcl2-associated agonist of cell death [K02158]
CALM3 (114197096): calmodulin-3 [K02183]
114197118: calmodulin-like [K02183]
CALM1 (114204978): calmodulin-1 [K02183]
CALML4 (114206437): calmodulin-like protein 4 isoform X1 [K02183]
114209406: calmodulin-like [K02183]
CALM2 (114209774): calmodulin-2 [K02183]
CALML6 (114213217): calmodulin-like protein 6 [K02183]
114217752: calmodulin-like [K02183]
114217770: LOW QUALITY PROTEIN: calmodulin-like protein 3 [K02183]
114218775: calmodulin-like [K02183]
NFKB1 (114199341): nuclear factor NF-kappa-B p105 subunit isoform X1 [K02580]
NGF (114207847): beta-nerve growth factor [K02582]
NGFR (114201173): tumor necrosis factor receptor superfamily member 16 [K02583]
PIK3R3 (114224308): phosphatidylinositol 3-kinase regulatory subunit gamma [K02649]
PIK3R1 (114224631): phosphatidylinositol 3-kinase regulatory subunit alpha isoform X1 [K02649]
PIK3R2 (114226659): phosphatidylinositol 3-kinase regulatory subunit beta [K02649]
PRKCA (114196710): protein kinase C alpha type [K02677; EC 2.7.11.13]
ETS1 (114222322): C-ets-1 [K02678]
HRAS (114201560): GTPase HRas isoform X1 [K02833]
SOS2 (114211897): son of sevenless homolog 2 [K03099]
SOS1 (114219700): son of sevenless homolog 1 isoform X1 [K03099]
NTRK1 (114198649): high affinity nerve growth factor receptor isoform X1 [K03176; EC 2.7.10.1]
HTR7 (114205412): 5-hydroxytryptamine receptor 7 [K04163]
PRKACA (114197723): cAMP-dependent protein kinase catalytic subunit alpha isoform X1 [K04345; EC 2.7.11.11]
PRKACB (114208397): cAMP-dependent protein kinase catalytic subunit beta isoform X1 [K04345; EC 2.7.11.11]
GNG14 (114197706): putative guanine nucleotide-binding protein G(I)/G(S)/G(O) subunit gamma-14 [K04347]
GNG12 (114208489): guanine nucleotide-binding protein G(I)/G(S)/G(O) subunit gamma-12 [K04347]
RASGRF1 (114201239): ras-specific guanine nucleotide-releasing factor 1 [K04349]
RASGRP1 (114221473): RAS guanyl-releasing protein 1 [K04350]
RASA1 (114217622): Ras GTPase-activating protein 1 [K04352]
RAP1A (114207895): ras-related protein Rap-1A [K04353]
BDNF (114220007): brain-derived neurotrophic factor [K04355]
NTF3 (114222620): LOW QUALITY PROTEIN: neurotrophin-3 [K04356]
EGF (114222658): pro-epidermal growth factor [K04357]
FGF10 (114204716): fibroblast growth factor 10 [K04358]
FGF8 (114205469): LOW QUALITY PROTEIN: fibroblast growth factor 8 [K04358]
FGF20 (114206065): fibroblast growth factor 20 [K04358]
FGF7 (114206423): fibroblast growth factor 7 isoform X1 [K04358]
FGF16 (114207437): fibroblast growth factor 16 [K04358]
FGF18 (114208721): fibroblast growth factor 18 [K04358]
FGF9 (114211863): fibroblast growth factor 9 [K04358]
FGF17 (114217539): fibroblast growth factor 17 isoform X1 [K04358]
FGF4 (114220212): fibroblast growth factor 4 [K04358]
FGF3 (114220243): fibroblast growth factor 3 [K04358]
FGF6 (114222474): fibroblast growth factor 6 [K04358]
FGF5 (114224933): fibroblast growth factor 5 isoform X1 [K04358]
NTRK2 (114223345): BDNF/NT-3 growth factors receptor isoform X1 [K04360; EC 2.7.10.1]
EGFR (114213645): epidermal growth factor receptor isoform X1 [K04361; EC 2.7.10.1]
FGFR1 (114224838): fibroblast growth factor receptor 1 isoform X1 [K04362; EC 2.7.10.1]
PDGFRA (114206758): platelet-derived growth factor receptor alpha [K04363; EC 2.7.10.1]
GRB2 (114216301): growth factor receptor-bound protein 2 [K04364]
RAF1 (114207692): RAF proto-oncogene serine/threonine-protein kinase isoform X1 [K04366; EC 2.7.11.1]
MAP2K1 (114206298): dual specificity mitogen-activated protein kinase kinase 1 [K04368; EC 2.7.12.2]
MAP2K2 (114226331): dual specificity mitogen-activated protein kinase kinase 2 [K04369; EC 2.7.12.2]
MAPK1 (114202353): mitogen-activated protein kinase 1 [K04371; EC 2.7.11.24]
MAPK3 (114214409): mitogen-activated protein kinase 3 [K04371; EC 2.7.11.24]
ELK1 (114216805): ETS domain-containing protein Elk-1 isoform X1 [K04375]
FASLG (114223997): tumor necrosis factor ligand superfamily member 6 [K04389]
RAC1 (114197462): ras-related C3 botulinum toxin substrate 1 [K04392]
114203962: ras-related C3 botulinum toxin substrate 1 [K04392]
114210095: LOW QUALITY PROTEIN: ras-related C3 botulinum toxin substrate 1-like [K04392]
CDC42 (114199036): cell division control protein 42 homolog [K04393]
114224473: cell division control protein 42 homolog [K04393]
PAK1 (114218686): serine/threonine-protein kinase PAK 1 isoform X1 [K04409; EC 2.7.11.1]
PAK2 (114206945): serine/threonine-protein kinase PAK 2 [K04410; EC 2.7.11.1]
STK4 (114223137): serine/threonine kinase 4 [K04411]
MAPK9 (114201201): mitogen-activated protein kinase 9 isoform X1 [K04440; EC 2.7.11.24]
MAPK8 (114205461): mitogen-activated protein kinase 8 isoform X1 [K04440; EC 2.7.11.24]
MAPK10 (114224898): mitogen-activated protein kinase 10 isoform X1 [K04440; EC 2.7.11.24]
114203265: RAC-beta serine/threonine-protein kinase [K04456; EC 2.7.11.1]
AKT2 (114203268): RAC-beta serine/threonine-protein kinase [K04456; EC 2.7.11.1]
AKT1 (114206518): RAC-alpha serine/threonine-protein kinase isoform X1 [K04456; EC 2.7.11.1]
AKT3 (114215523): RAC-gamma serine/threonine-protein kinase isoform X1 [K04456; EC 2.7.11.1]
CHUK (114205217): inhibitor of nuclear factor kappa-B kinase subunit alpha isoform X1 [K04467; EC 2.7.11.10]
RHOA (114225106): transforming protein RhoA [K04513]
INS (114220406): insulin [K04526]
INSR (114200877): insulin receptor isoform X1 [K04527; EC 2.7.10.1]
GNB1 (114213175): guanine nucleotide-binding protein G(I)/G(S)/G(T) subunit beta-1 [K04536]
GNB2 (114214309): guanine nucleotide-binding protein G(I)/G(S)/G(T) subunit beta-2 [K04537]
GNB4 (114206994): guanine nucleotide-binding protein subunit beta-4 [K04538]
GNB5 (114206513): guanine nucleotide-binding protein subunit beta-5 [K04539]
GNG3 (114220313): guanine nucleotide-binding protein G(I)/G(S)/G(O) subunit gamma-3 [K04540]
GNG4 (114210371): guanine nucleotide-binding protein G(I)/G(S)/G(O) subunit gamma-4 [K04541]
GNG5 (114208401): guanine nucleotide-binding protein G(I)/G(S)/G(O) subunit gamma-5 [K04542]
GNG7 (114226217): guanine nucleotide-binding protein G(I)/G(S)/G(O) subunit gamma-7 [K04543]
GNG8 (114197031): guanine nucleotide-binding protein G(I)/G(S)/G(O) subunit gamma-8 [K04544]
GNG10 (114213489): guanine nucleotide-binding protein G(I)/G(S)/G(O) subunit gamma-10 [K04545]
GNG11 (114220746): guanine nucleotide-binding protein G(I)/G(S)/G(O) subunit gamma-11 [K04546]
GNG13 (114215503): guanine nucleotide-binding protein G(I)/G(S)/G(O) subunit gamma-13 [K04547]
GNGT1 (114220602): guanine nucleotide-binding protein G(T) subunit gamma-T1 isoform X1 [K04548]
GNGT2 (114201152): guanine nucleotide-binding protein G(I)/G(S)/G(O) subunit gamma-T2 isoform X1 [K04549]
BCL2L1 (114220677): bcl-2-like protein 1 isoform X1 [K04570]
RELA (114220346): transcription factor p65 [K04735]
IGF1R (114223793): insulin-like growth factor 1 receptor [K05087; EC 2.7.10.1]
PDGFRB (114211916): platelet-derived growth factor receptor beta isoform X1 [K05089; EC 2.7.10.1]
CSF1R (114211906): macrophage colony-stimulating factor 1 receptor [K05090; EC 2.7.10.1]
KIT (114206819): mast/stem cell growth factor receptor Kit isoform X1 [K05091; EC 2.7.10.1]
FLT3 (114212788): receptor-type tyrosine-protein kinase FLT3 isoform X1 [K05092; EC 2.7.10.1]
FGFR2 (114223046): fibroblast growth factor receptor 2 [K05093; EC 2.7.10.1]
FGFR3 (114196996): fibroblast growth factor receptor 3 isoform X1 [K05094; EC 2.7.10.1]
FGFR4 (114208656): fibroblast growth factor receptor 4 [K05095; EC 2.7.10.1]
FLT1 (114211921): vascular endothelial growth factor receptor 1 [K05096; EC 2.7.10.1]
FLT4 (114201213): vascular endothelial growth factor receptor 3 [K05097; EC 2.7.10.1]
KDR (114206757): vascular endothelial growth factor receptor 2 [K05098; EC 2.7.10.1]
MET (114210625): hepatocyte growth factor receptor [K05099; EC 2.7.10.1]
EPHA2 (114213399): ephrin type-A receptor 2 isoform X1 [K05103; EC 2.7.10.1]
TEK (114218235): angiopoietin-1 receptor [K05121; EC 2.7.10.1]
GRIN1 (114201744): glutamate receptor ionotropic, NMDA 1 isoform X1 [K05208]
GRIN2A (114219938): glutamate receptor ionotropic, NMDA 2A [K05209]
GRIN2B (114221701): LOW QUALITY PROTEIN: glutamate receptor ionotropic, NMDA 2B [K05210]
TBK1 (114214962): serine/threonine-protein kinase TBK1 isoform X1 [K05410; EC 2.7.11.10]
VEGFA (114204633): vascular endothelial growth factor A [K05448]
VEGFC (114206170): vascular endothelial growth factor C [K05449]
VEGFD (114218047): vascular endothelial growth factor D [K05449]
PDGFC (114210145): platelet-derived growth factor C isoform X1 [K05450]
PDGFD (114211231): platelet-derived growth factor D isoform X1 [K05450]
CSF1 (114207930): macrophage colony-stimulating factor 1 [K05453]
FLT3LG (114199649): fms-related tyrosine kinase 3 ligand isoform X1 [K05454]
IGF1 (114222977): insulin-like growth factor I isoform X1 [K05459]
HGF (114221299): hepatocyte growth factor isoform X1 [K05460]
KITLG (114211007): kit ligand [K05461]
114198644: ephrin-A [K05462]
114198667: ephrin-A [K05462]
EFNA5 (114208751): ephrin-A5 [K05462]
EFNA2 (114226124): ephrin-A2 [K05462]
ANGPT1 (114214764): angiopoietin-1 isoform X1 [K05465]
ANGPT2 (114206175): angiopoietin-2 isoform X1 [K05466]
ANGPT4 (114220801): angiopoietin-4 [K05467]
AFDN (114209343): afadin [K05702]
TIAM1 (114217533): T-lymphoma invasion and metastasis-inducing protein 1 [K05731]
PAK3 (114200239): serine/threonine-protein kinase PAK 3 isoform X1 [K05733; EC 2.7.11.1]
PAK4 (114198992): serine/threonine-protein kinase PAK 4 isoform X1 [K05734; EC 2.7.11.1]
PAK6 (114221353): serine/threonine-protein kinase PAK 6 [K05735; EC 2.7.11.1]
PAK5 (114216393): serine/threonine-protein kinase PAK 5 [K05736; EC 2.7.11.1]
PLCG2 (114202334): 1-phosphatidylinositol 4,5-bisphosphate phosphodiesterase gamma-2 isoform X1 [K05859; EC 3.1.4.11]
PLCE1 (114205325): 1-phosphatidylinositol 4,5-bisphosphate phosphodiesterase epsilon-1 isoform X1 [K05860; EC 3.1.4.11]
SHC1 (114198628): SHC-transforming protein 1 isoform X1 [K06279]
ABL1 (114198844): tyrosine-protein kinase ABL1 [K06619; EC 2.7.10.2]
IKBKB (114224851): inhibitor of nuclear factor kappa-B kinase subunit beta isoform X1 [K07209; EC 2.7.11.10]
IKBKG (114203804): NF-kappa-B essential modulator [K07210]
114213370: LOW QUALITY PROTEIN: tyrosine-protein phosphatase non-receptor type 11-like [K07293; EC 3.1.3.48]
PTPN11 (114219111): tyrosine-protein phosphatase non-receptor type 11 isoform X1 [K07293; EC 3.1.3.48]
ZAP70 (114209685): tyrosine-protein kinase ZAP-70 [K07360; EC 2.7.10.2]
LAT (114214380): linker for activation of T-cells family member 1 isoform X1 [K07362]
GNB3 (114222462): guanine nucleotide-binding protein G(I)/G(S)/G(T) subunit beta-3 [K07825]
GNG2 (114213967): guanine nucleotide-binding protein G(I)/G(S)/G(O) subunit gamma-2 [K07826]
KRAS (114216565): GTPase KRas isoform X1 [K07827]
NRAS (114207931): GTPase NRas [K07828]
RRAS (114199482): Ras-related protein R-Ras [K07829]
RRAS2 (114219363): ras-related protein R-Ras2 isoform X1 [K07830]
MRAS (114205530): Ras-related protein M-Ras [K07831]
RALA (114213686): ras-related protein Ral-A [K07834]
RALB (114207275): ras-related protein Ral-B [K07835]
RAP1B (114214898): ras-related protein Rap-1b [K07836]
RAC2 (114218556): ras-related C3 botulinum toxin substrate 2 isoform X1 [K07860]
RAC3 (114216204): ras-related C3 botulinum toxin substrate 3 isoform X1 [K07861]
RAB5A (114205639): ras-related protein Rab-5A [K07887]
RAB5B (114214936): ras-related protein Rab-5B [K07888]
RAB5C (114201386): ras-related protein Rab-5C [K07889]
ARF6 (114217600): ADP-ribosylation factor 6 [K07941]
RASSF5 (114221952): ras association domain-containing protein 5 isoform X1 [K08015]
RAPGEF5 (114221233): Rap guanine nucleotide exchange factor 5 [K08019]
NF1 (114213815): neurofibromin 1 [K08052]
RASA2 (114205712): Ras GTPase-activating protein 2 [K08053]
GAB2 (114218798): GRB2-associated-binding protein 2 [K08091]
RALGDS (114198818): ral guanine nucleotide dissociation stimulator [K08732]
RALBP1 (114224696): ralA-binding protein 1 [K08773]
TGFA (114218919): protransforming growth factor alpha isoform X1 [K08774]
ABL2 (114222891): tyrosine-protein kinase ABL2 isoform X1 [K08887; EC 2.7.10.2]
REL (114198311): c-Rel proto-oncogene protein [K09254]
GAB1 (114208214): GRB2-associated-binding protein 1 [K09593]
RASSF1 (114224999): Ras association domain-containing protein 1 [K09850]
BRAP (114219113): BRCA1-associated protein isoform X1 [K10632; EC 2.3.2.27]
RASGRF2 (114217648): Ras-specific guanine nucleotide-releasing factor 2 [K12326]
FOXO4 (114200117): forkhead box protein O4 [K12358]
RASGRP2 (114220482): RAS guanyl-releasing protein 2 isoform X1 [K12361]
RASGRP3 (114219657): ras guanyl-releasing protein 3 isoform X1 [K12362]
RASGRP4 (114198914): RAS guanyl-releasing protein 4 [K12363]
RASA3 (114196600): Ras GTPase-activating protein 3 [K12380]
NTF4 (114199481): neurotrophin-4 [K12457]
PLA1A (114214775): phospholipase A1 member A isoform X1 [K13618; EC 3.1.1.111]
IGF2 (114220405): insulin-like growth factor II isoform X1 [K13769]
KSR1 (114213968): kinase suppressor of Ras 1 [K14958]
PLA2G4E (114201653): cytosolic phospholipase A2 epsilon [K16342; EC 3.1.1.4]
PLA2G4D (114201670): cytosolic phospholipase A2 delta [K16342; EC 3.1.1.4]
PLA2G4F (114201676): cytosolic phospholipase A2 zeta [K16342; EC 3.1.1.4]
PLA2G4B (114201677): cytosolic phospholipase A2 beta isoform X1 [K16342; EC 3.1.1.4]
PLA2G4A (114222866): cytosolic phospholipase A2 isoform X1 [K16342; EC 3.1.1.4]
PLA2G6 (114218422): 85/88 kDa calcium-independent phospholipase A2 isoform X1 [K16343; EC 3.1.1.4]
PLAAT3 (114220295): HRAS-like suppressor 3 isoform X1 [K16817; EC 3.1.1.32, 3.1.1.4]
VEGFB (114220332): vascular endothelial growth factor B isoform X1 [K16858]
PGF (114205060): placenta growth factor [K16859]
PDGFB (114218415): platelet-derived growth factor subunit B isoform X1 [K17386]
SHC2 (114226321): SHC-transforming protein 2 [K17447]
SHC3 (114219804): SHC-transforming protein 3 [K17448]
SHC4 (114206514): SHC-transforming protein 4 [K17449]
RASA4B (114214563): Ras GTPase-activating protein 4 [K17630]
SYNGAP1 (114222197): Ras/Rap GTPase-activating protein SynGAP [K17631]
RASAL1 (114219091): RAS protein activator-like 1 [K17632]
RASAL2 (114200085): RAS protein activator-like 2 [K17633]
RASAL3 (114202191): RAS protein activator-like 3 [K17634]
RGL1 (114222905): ral guanine nucleotide dissociation stimulator-like 1 [K17635]
RGL2 (114222210): ral guanine nucleotide dissociation stimulator-like 2 [K17636]
EXOC2 (114199249): exocyst complex component 2 isoform X1 [K17637]
RIN1 (114220176): ras and Rab interactor 1 [K17638]
FGF1 (114200671): fibroblast growth factor 1 isoform X1 [K18496]
FGF2 (114208195): LOW QUALITY PROTEIN: fibroblast growth factor 2 [K18497]
KSR2 (114219162): kinase suppressor of Ras 2 [K18529; EC 2.7.11.1]
SHOC2 (114200038): leucine-rich repeat protein SHOC2 [K19613]
PRKCB (114198767): protein kinase C beta type isoform X1 [K19662; EC 2.7.11.13]
114202995: protein kinase C alpha type-like [K19662; EC 2.7.11.13]
114202996: protein kinase C alpha type-like [K19662; EC 2.7.11.13]
PRKCG (114201798): protein kinase C gamma type isoform X1 [K19663; EC 2.7.11.13]
ETS2 (114202262): C-ets-2 [K21932]
FGF23 (114222470): fibroblast growth factor 23 [K22428]
FGF21 (114199485): fibroblast growth factor 21 [K22429]
RALGAPA1 (114217902): ral GTPase-activating protein subunit alpha-1 isoform X1 [K25768]
RALGAPA2 (114224535): ral GTPase-activating protein subunit alpha-2 isoform X1 [K25768]
RALGAPB (114223127): ral GTPase-activating protein subunit beta isoform X1 [K25769]

This pathway is Ras signaling pathway - Eumetopias jubatus (Steller sea lion).
KEGG pathway eju04014
Class: Environmental Information Processing > Signal transduction
